Organism: Cajanus cajan

Inferred computationally, by protein orthology, from the curated rice pathway; names of forms and residue numbers follow that pathway's proteins.

Steps:

1. 2-hydroxyformononetin+NADPH->(-)-vestitone+NADP+
2-hydroxyformononetin + NADPH + H+ -> (-)-vestitone + NADP+
Location: cytosol
Catalyst: Homologues of isoflavone reductase homolog IRL (LOC_OS01G01650.1), 2'-hydroxyisoflavone reductase activity (EC 1.3.1.45)
Where:
  Homologues of isoflavone reductase homolog IRL (LOC_OS01G01650.1) = any of C.cajan_12707, C.cajan_12709, C.cajan_12708, C.cajan_07684, C.cajan_12004, C.cajan_12706, C.cajan_18657, C.cajan_12704, C.cajan_12705

Members (9): C.cajan_07684, C.cajan_12004, C.cajan_12704, C.cajan_12705, C.cajan_12706, C.cajan_12707, C.cajan_12708, C.cajan_12709, C.cajan_18657

Name of the pathway: Medicarpin biosynthesis
Plant Reactome R-CCA-1119453; GO: flavonoid phytoalexin biosynthetic process (GO:0009716)

Parent pathway: Secondary metabolism